Creatine biosynthesis in Corythaixoides concolor

Class: Amine and polyamine biosynthesis. Proteins placed by automatic annotation (unreviewed entries).

Sub-pathway: creatine from L-arginine and glycine
Step 1 of 2: glycine amidinotransferase (EC 2.1.4.1). Genes: Gatm (CORCON_R07683, A0A7L0EX13)
  L-arginine + glycine = guanidinoacetate + L-ornithine [RHEA:13201]
